Pathway: Axon guidance - Nyctereutes procyonoides (raccoon dog)
KEGG pathway npo04360
Organism: Nyctereutes procyonoides (raccoon dog) (Eukaryotes > Animals > Mammals > Carnivora)
The steps and any description are KEGG's general ones. This genome's genes are matched to them by orthology.
Class: Organismal Systems > Development and regeneration

Axon guidance represents a key stage in the formation of neuronal network. Axons are guided by a variety of guidance factors, such as netrins, ephrins, Slits, and semaphorins. These guidance cues are read by growth cone receptors, and signal transduction pathways downstream of these receptors converge onto the Rho GTPases to elicit changes in cytoskeletal organization that determine which way the growth cone will turn.

## Interactions and regulation (reference wiring, genes placed by orthology)
* Key: -> activation, -| inhibition, => induced expression, =| repressed expression, --- binding, -+- dissociation, ..> indirect effect, -/- lost interaction, ... state change.
* NTNG1 --- LRRC4C
* NTN1 -> 129495456 [DCC]/129514498 [DCC]; the complex of 129495456 [DCC]/129514498 [DCC] + UNC5C group (UNC5C, UNC5D, UNC5A, UNC5B)
* 129495456 [DCC]/129514498 [DCC] -> PLCG1/PLCG2
* 129495456 [DCC]/129514498 [DCC] -> PTK2 (phosphorylation)
* 129495456 [DCC]/129514498 [DCC] --- NCK1
* NCK1 --- PAK1 group (PAK1, PAK2, PAK3, PAK4, PAK5, PAK6)
* PTK2 -> FYN; SRC
* SRC -> RAC1/RAC2/RAC3; CDC42/129520729 [CDC42]
* CDC42/129520729 [CDC42] -> PAK1 group; ABLIM1/ABLIM3/ABLIM2
* RAC1/RAC2/RAC3 -> PAK1 group; ABLIM1/ABLIM3/ABLIM2
* FYN -> RAC1/RAC2/RAC3; CDC42/129520729 [CDC42]
* FYN -| RHOA
* RHOA -> ROCK1/ROCK2
* PLCG1/PLCG2 -> Calcium cation (indirect effect)
* Calcium cation -> PPP3CC group (PPP3CC, PPP3CB, PPP3CA, PPP3R2, PPP3R1)
* PPP3CC group -> NFATC2/NFATC3/NFATC4 (dephosphorylation)
* NTNG2 --- LRRC4
* RGMA -> NEO1
* RGMA -| LRIG2
* NEO1 -> PTK2
* NEO1 --- ARHGEF12
* PTK2 -> RHOA (indirect effect)
* ROCK1/ROCK2 -> MYL5 group (MYL5, MYL9, 129503326 [MYL9], 129508903 [MYL12], 129509061 [MYL12], 129505623 [MYL12]) (phosphorylation)
* LRIG2 --- NEO1
* PTK2 -> 129495456 [DCC]/129514498 [DCC]; UNC5C group (phosphorylation)
* UNC5C group --- PTPN11/129497322 [PTPN11]
* SRC -> 129495456 [DCC]/129514498 [DCC]; UNC5C group (phosphorylation)
* EFNA1 group (EFNA1, EFNA3, EFNA4, EFNA5, EFNA2) -> RASA1; FYN; EPHA1 group (EPHA1, EPHA2, EPHA3, EPHA4, EPHA5, EPHA7, EPHA8, 129520989 [EPHA6])
* EPHA1 group -> ABL1/129517984 [ABL1]; RASA1; NGEF
* NGEF -> RHOA
* NGEF -| RAC1/RAC2/RAC3; CDC42/129520729 [CDC42]
* RASA1 -| HRAS/KRAS/NRAS
* HRAS/KRAS/NRAS -> MAPK1/MAPK3/129502349 [ERK] (indirect effect)
* ABL1/129517984 [ABL1] -> ENAH
* EFNB3/EFNB2/EFNB1 -> NCK2; EPHB1 group (EPHB1, EPHB2, EPHB3, EPHB4, EPHB6)
* EFNB3/EFNB2/EFNB1 --- RGS3
* RGS3 -| GNAI1/GNAI3/GNAI2
* NCK2 -> PTK2
* EPHB1 group -> ABL1/129517984 [ABL1]; RASA1; NGEF
* CXCL12 -> 129495495 [CXCR4]/129513052 [CXCR4]/129514745 [CXCR4]
* 129495495 [CXCR4]/129513052 [CXCR4]/129514745 [CXCR4] -> GNAI1/GNAI3/GNAI2
* SLIT1 -> ROBO2; ROBO1
* ROBO1 -> SRGAP2/SRGAP1/SRGAP3; the complex of NCK2 + PAK1 group
* the complex of NCK2 + PAK1 group -> RAC1/RAC2/RAC3
* SRGAP2/SRGAP1/SRGAP3 -| CDC42/129520729 [CDC42]
* ROBO2 -> SRGAP2/SRGAP1/SRGAP3; the complex of NCK2 + PAK1 group
* SLIT2 -> ROBO2; ROBO1
* ROBO3 -| ROBO1
* ABL1/129517984 [ABL1] -> ENAH; ROBO2; ROBO1 (phosphorylation)
* PAK1 group --- NCK2
* SEMA3E group (SEMA3E, SEMA3D, SEMA3C, SEMA3A, SEMA3F, SEMA3G, SEMA3B) -> NRP1
* L1CAM -> NRP1
* FES -> PLXNA4 group (PLXNA4, PLXNA2, PLXNA1, PLXNA3); the complex of DPYSL2 + DPYSL5 (phosphorylation)
* PLXNA4 group -> RAC1/RAC2/RAC3
* PLXNA4 group --- RND1; NRP1
* PAK1 group -> LIMK1/LIMK2 (phosphorylation)
* LIMK1/LIMK2 -| CFL1/CFL2/129513313 [CFL] (phosphorylation)
* RND1 -| RHOA
* FYN -> PLXNA4 group; CDK5 (phosphorylation)
* CDK5 -> DPYSL2 (phosphorylation)
* RHOD -| RND1
* RHOD --- PLXNA4 group
* DPYSL5 --- DPYSL2
* GSK3B -> DPYSL2 (phosphorylation)
* SEMA4D group (SEMA4D, SEMA4F, SEMA4A, SEMA4G, SEMA4B, SEMA4C) -> PLXNB3/PLXNB2/PLXNB1
* PLXNB3/PLXNB2/PLXNB1 -| RAC1/RAC2/RAC3; RRAS
* PLXNB3/PLXNB2/PLXNB1 --- MET; RND1; ARHGEF12
* RRAS -> RHOA
* RHOA -> RAF1 (indirect effect)
* ARHGEF12 -> RHOA
* RND1 -> RHOA
* SEMA7A -> PLXNC1; ITGB1
* ITGB1 -> PTK2 (indirect effect)
* PTK2 -> MAPK1/MAPK3/129502349 [ERK] (indirect effect)
* SHH -> PTCH1; BOC
* PTCH1 -> SMO
* SMO -> PRKCA
* SMO -> Calcium cation (indirect effect)
* Calcium cation -> PRKCA
* PRKCA -> ILK (phosphorylation)
* BOC -> SMO
* SMO -> FYN/SRC (phosphorylation, indirect effect)
* WNT5B/WNT5A -> FZD3; RYK
* RYK -> Calcium cation (indirect effect)
* Calcium cation -> CAMK2B group (CAMK2B, CAMK2G, CAMK2A, CAMK2D)
* FZD3 -> Calcium cation (indirect effect)
* WNT4 -> FZD3
* FZD3 -> PIK3CD group (PIK3CD, PIK3CA, PIK3CB, PIK3R1, PIK3R3, PIK3R2) (indirect effect)
* PIK3CD group -> PDPK1 (indirect effect)
* PDPK1 -> the complex of PRKCZ + PARD6G group (PARD6G, PARD6B, PARD6A, 129514473 [PARD6]) + PARD3 (indirect effect)
* the complex of PRKCZ + PARD6G group + PARD3 -| GSK3B (phosphorylation)
* the complex of BMP7 + GDF7 -> the complex of BMPR1B + BMPR2
* the complex of BMPR1B + BMPR2 -> LIMK1
* LIMK1 -| CFL1/CFL2/129513313 [CFL] (phosphorylation)
* TRPC1 group (TRPC1, TRPC3, TRPC4, TRPC5, TRPC6) -> BMPR2
* PPP3CC group -> SSH3/SSH2/SSH1
* SSH3/SSH2/SSH1 -> CFL1/CFL2/129513313 [CFL] (dephosphorylation)
* PARD3 --- the complex of PRKCZ + PARD6G group

## Genes
* NTNG1 (129519807): netrin-G1 [K07522]
* NTNG2 (129518011): netrin-G2 isoform X1 [K16359]
* LRRC4C (129494299): leucine-rich repeat-containing protein 4C [K07523]
* LRRC4 (129498181): leucine-rich repeat-containing protein 4 [K16351]
* NTN1 (129497676): netrin-1 [K06843]
* NTN3 (129520288): netrin-3 [K06844]
* NTN4 (129516932): netrin-4 isoform X1 [K06845]
* 129495456: netrin receptor DCC-like [K06765]
* 129514498: netrin receptor DCC [K06765]
* PLCG1 (129493567): 1-phosphatidylinositol 4,5-bisphosphate phosphodiesterase gamma-1 isoform X1 [K01116; EC 3.1.4.11]
* PLCG2 (129497753): 1-phosphatidylinositol 4,5-bisphosphate phosphodiesterase gamma-2 [K05859; EC 3.1.4.11]
* TRPC1 (129507245): short transient receptor potential channel 1 isoform X1 [K04964]
* TRPC3 (129504368): short transient receptor potential channel 3 isoform X1 [K04966]
* TRPC4 (129504574): short transient receptor potential channel 4 [K04967]
* TRPC5 (129518470): short transient receptor potential channel 5 [K04968]
* TRPC6 (129496617): short transient receptor potential channel 6 isoform X1 [K04969]
* PPP3CC (129523448): serine/threonine-protein phosphatase 2B catalytic subunit gamma isoform isoform X1 [K04348; EC 3.1.3.16]
* PPP3CB (129509604): serine/threonine-protein phosphatase 2B catalytic subunit beta isoform isoform X1 [K04348; EC 3.1.3.16]
* PPP3CA (129521210): protein phosphatase 3 catalytic subunit alpha isoform X1 [K04348; EC 3.1.3.16]
* PPP3R2 (129495049): calcineurin subunit B type 2 [K06268]
* PPP3R1 (129511439): calcineurin subunit B type 1 [K06268]
* NFATC2 (129496345): nuclear factor of activated T-cells, cytoplasmic 2 isoform X1 [K17332]
* NFATC3 (129497947): nuclear factor of activated T-cells, cytoplasmic 3 isoform X1 [K17333]
* NFATC4 (129499558): nuclear factor of activated T-cells, cytoplasmic 4 [K17334]
* PTK2 (129502645): focal adhesion kinase 1 isoform X1 [K05725; EC 2.7.10.2]
* FYN (129513108): tyrosine-protein kinase Fyn isoform X1 [K05703; EC 2.7.10.2]
* SRC (129494438): proto-oncogene tyrosine-protein kinase Src [K05704; EC 2.7.10.2]
* RAC1 (129519689): ras-related C3 botulinum toxin substrate 1 isoform X1 [K04392]
* RAC2 (129511656): ras-related C3 botulinum toxin substrate 2 isoform X1 [K07860]
* RAC3 (129513923): ras-related C3 botulinum toxin substrate 3 isoform X1 [K07861]
* 129520729: cell division control protein 42 homolog [K04393]
* CDC42 (129514007): cell division control protein 42 homolog isoform X1 [K04393]
* ABLIM1 (129493947): actin-binding LIM protein 1 isoform X1 [K07520]
* ABLIM3 (129509917): actin-binding LIM protein 3 [K07520]
* ABLIM2 (129510160): actin-binding LIM protein 2 isoform X1 [K07520]
* NCK1 (129507185): cytoplasmic protein NCK1 isoform X1 [K07365]
* PAK1 (129506775): serine/threonine-protein kinase PAK 1 [K04409; EC 2.7.11.1]
* PAK2 (129503793): serine/threonine-protein kinase PAK 2 [K04410; EC 2.7.11.1]
* PAK3 (129517725): serine/threonine-protein kinase PAK 3 isoform X1 [K05733; EC 2.7.11.1]
* PAK4 (129499847): serine/threonine-protein kinase PAK 4 [K05734; EC 2.7.11.1]
* PAK5 (129496131): serine/threonine-protein kinase PAK 5 [K05736; EC 2.7.11.1]
* PAK6 (129504229): serine/threonine-protein kinase PAK 6 isoform X1 [K05735; EC 2.7.11.1]
* RHOA (129521354): transforming protein RhoA [K04513]
* ROCK1 (129508826): rho-associated protein kinase 1 isoform X1 [K04514; EC 2.7.11.39]
* ROCK2 (129510900): rho-associated protein kinase 2 isoform X1 [K17388; EC 2.7.11.39]
* UNC5C (129501942): netrin receptor UNC5C [K07521]
* UNC5D (129515969): netrin receptor UNC5D isoform X1 [K07521]
* UNC5A (129509467): netrin receptor UNC5A isoform X1 [K07521]
* UNC5B (129509615): netrin receptor UNC5B isoform X1 [K07521]
* PTPN11 (129507762): tyrosine-protein phosphatase non-receptor type 11 [K07293; EC 3.1.3.48]
* 129497322: tyrosine-protein phosphatase non-receptor type 11-like [K07293; EC 3.1.3.48]
* RGMA (129510170): repulsive guidance molecule A isoform X1 [K23096]
* NEO1 (129506275): neogenin isoform X1 [K06766]
* MYL5 (129510274): myosin light chain 5 isoform X1 [K12753]
* MYL9 (129493897): myosin regulatory light polypeptide 9 [K12755]
* 129503326: myosin regulatory light polypeptide 9-like isoform X1 [K12755]
* 129508903: myosin regulatory light polypeptide 9 [K12757]
* 129509061: myosin regulatory light chain 12B [K12757]
* 129505623: myosin regulatory light chain 12B-like [K12757]
* ARHGEF12 (129497197): LOW QUALITY PROTEIN: rho guanine nucleotide exchange factor 12 [K07532]
* LRIG2 (129501290): leucine-rich repeats and immunoglobulin-like domains protein 2 isoform X1 [K24609]
* EFNA1 (129508772): ephrin-A1 isoform X1 [K05462]
* EFNA3 (129508774): ephrin-A3 isoform X1 [K05462]
* EFNA4 (129508775): ephrin-A4 [K05462]
* EFNA5 (129503309): ephrin-A5 isoform X1 [K05462]
* EFNA2 (129521322): ephrin-A2 [K05462]
* EFNB3 (129497068): ephrin-B3 [K05463]
* EFNB2 (129516415): ephrin-B2 [K05463]
* EFNB1 (129518461): ephrin-B1 [K05463]
* EPHA1 (129515809): ephrin type-A receptor 1 [K05102; EC 2.7.10.1]
* EPHA2 (129513869): ephrin type-A receptor 2 [K05103; EC 2.7.10.1]
* EPHA3 (129521086): ephrin type-A receptor 3 [K05104; EC 2.7.10.1]
* EPHA4 (129522830): ephrin type-A receptor 4 isoform X1 [K05105; EC 2.7.10.1]
* EPHA5 (129521356): ephrin type-A receptor 5 isoform X1 [K05106; EC 2.7.10.1]
* 129520989: LOW QUALITY PROTEIN: ephrin type-A receptor 6-like [K05107; EC 2.7.10.1]
* EPHA7 (129513109): ephrin type-A receptor 7 isoform X1 [K05108; EC 2.7.10.1]
* EPHA8 (129513802): ephrin type-A receptor 8 [K05109; EC 2.7.10.1]
* EPHB1 (129507309): ephrin type-B receptor 1 [K05110; EC 2.7.10.1]
* EPHB2 (129513674): ephrin type-B receptor 2 isoform X1 [K05111; EC 2.7.10.1]
* EPHB3 (129498652): ephrin type-B receptor 3 [K05112; EC 2.7.10.1]
* EPHB4 (129520064): ephrin type-B receptor 4 [K05113; EC 2.7.10.1]
* EPHB6 (129515650): ephrin type-B receptor 6 [K05114; EC 2.7.10.1]
* ABL1 (129509941): tyrosine-protein kinase ABL1 isoform X1 [K06619; EC 2.7.10.2]
* 129517984: LOW QUALITY PROTEIN: tyrosine-protein kinase ABL1-like [K06619; EC 2.7.10.2]
* ENAH (129508762): protein enabled homolog isoform X1 [K05746]
* RASA1 (129521081): ras GTPase-activating protein 1 [K04352]
* NGEF (129523430): ephexin-1 [K07525]
* HRAS (129494224): GTPase HRas isoform X1 [K02833]
* KRAS (129505561): GTPase KRas isoform X1 [K07827]
* NRAS (129501466): GTPase NRas [K07828]
* 129502349: mitogen-activated protein kinase 1/3 [K04371; EC 2.7.11.24]
* MAPK1 (129507918): mitogen-activated protein kinase 1 [K04371; EC 2.7.11.24]
* MAPK3 (129519082): mitogen-activated protein kinase 3 [K04371; EC 2.7.11.24]
* NCK2 (129511438): cytoplasmic protein NCK2 [K19862]
* RGS3 (129494726): regulator of G-protein signaling 3 isoform X1 [K07524]
* CXCL12 (129522889): stromal cell-derived factor 1 isoform X1 [K10031]
* 129495495: C-X-C chemokine receptor type 4 [K04189]
* 129513052: C-X-C chemokine receptor type 4-like [K04189]
* 129514745: C-X-C chemokine receptor type 4-like [K04189]
* GNAI1 (129494269): guanine nucleotide-binding protein G(i) subunit alpha-1 [K04630]
* GNAI3 (129519569): guanine nucleotide-binding protein G(i) subunit alpha-3 [K04630]
* GNAI2 (129522106): guanine nucleotide-binding protein G(i) subunit alpha-2 [K04630]
* SLIT1 (129493678): slit homolog 1 protein isoform X1 [K06838]
* SLIT2 (129510242): slit homolog 2 protein isoform X1 [K06839]
* SLIT3 (129509981): slit homolog 3 protein [K06850]
* ROBO1 (129502338): roundabout homolog 1 [K06753]
* ROBO2 (129502339): roundabout homolog 2 isoform X1 [K06754]
* ROBO3 (129497379): roundabout homolog 3 [K06755]
* SRGAP2 (129515359): SLIT-ROBO Rho GTPase-activating protein 2 isoform X1 [K07526]
* SRGAP1 (129511733): SLIT-ROBO Rho GTPase-activating protein 1 isoform X1 [K07526]
* SRGAP3 (129522096): SLIT-ROBO Rho GTPase-activating protein 3 isoform X1 [K07526]
* SEMA3E (129494145): semaphorin-3E [K06840]
* SEMA3D (129494204): semaphorin-3D [K06840]
* SEMA3C (129494228): semaphorin-3C [K06840]
* SEMA3A (129494057): LOW QUALITY PROTEIN: semaphorin-3A [K06840]
* SEMA3F (129521551): semaphorin-3F isoform X1 [K06840]
* SEMA3G (129521961): semaphorin-3G [K06840]
* SEMA3B (129522352): semaphorin-3B isoform X1 [K06840]
* PLXNA4 (129498202): plexin-A4 isoform X1 [K06820]
* PLXNA2 (129505971): plexin-A2 isoform X1 [K06820]
* PLXNA1 (129522537): plexin-A1 [K06820]
* PLXNA3 (129518602): plexin-A3 isoform X1 [K06820]
* NRP1 (129499048): neuropilin-1 isoform X1 [K06724]
* L1CAM (129518757): neural cell adhesion molecule L1 isoform X1 [K06550]
* LIMK1 (129520154): LIM domain kinase 1 isoform X1 [K05743; EC 2.7.11.1]
* LIMK2 (129507902): LIM domain kinase 2 isoform X1 [K05744; EC 2.7.11.1]
* CFL1 (129502800): cofilin-1 [K05765]
* CFL2 (129499502): cofilin-2 [K05765]
* 129513313: cofilin-1-like [K05765]
* RHOD (129502845): rho-related GTP-binding protein RhoD isoform X1 [K07530]
* RND1 (129517213): rho-related GTP-binding protein Rho6 [K07531]
* FES (129510585): tyrosine-protein kinase Fes/Fps [K07527; EC 2.7.10.2]
* DPYSL5 (129510716): dihydropyrimidinase-related protein 5 [K07529]
* DPYSL2 (129523272): dihydropyrimidinase-related protein 2 isoform X1 [K07528]
* CDK5 (129515944): cyclin-dependent kinase 5 [K02090; EC 2.7.11.22]
* GSK3B (129503652): glycogen synthase kinase-3 beta isoform X1 [K03083; EC 2.7.11.26]
* SEMA4D (129500873): semaphorin-4D isoform X1 [K06521]
* SEMA4F (129501326): semaphorin-4F isoform X1 [K06521]
* SEMA4A (129509074): semaphorin-4A [K06521]
* SEMA4G (129493935): semaphorin-4G [K06521]
* SEMA4B (129510277): semaphorin-4B [K06521]
* SEMA4C (129512006): semaphorin-4C isoform X1 [K06521]
* SEMA5B (129503605): semaphorin-5B [K06841]
* SEMA5A (129498586): semaphorin-5A isoform X1 [K06841]
* SEMA6C (129501447): semaphorin-6C isoform X1 [K06842]
* SEMA6A (129494768): semaphorin-6A isoform X1 [K06842]
* SEMA6D (129506403): semaphorin-6D isoform X1 [K06842]
* SEMA6B (129522595): LOW QUALITY PROTEIN: semaphorin-6B [K06842]
* PLXNB3 (129518161): plexin-B3 isoform X1 [K06821]
* PLXNB2 (129511675): plexin-B2 [K06821]
* PLXNB1 (129521638): plexin-B1 isoform X1 [K06821]
* MET (129502777): LOW QUALITY PROTEIN: hepatocyte growth factor receptor [K05099; EC 2.7.10.1]
* RAF1 (129522592): RAF proto-oncogene serine/threonine-protein kinase isoform X1 [K04366; EC 2.7.11.1]
* RRAS (129500260): ras-related protein R-Ras [K07829]
* SEMA7A (129506296): LOW QUALITY PROTEIN: semaphorin-7A [K06529]
* PLXNC1 (129516759): plexin-C1 [K06572]
* ITGB1 (129499050): integrin beta-1 [K05719]
* SHH (129516222): sonic hedgehog protein [K11988]
* PTCH1 (129499614): protein patched homolog 1 isoform X1 [K06225]
* SMO (129498224): smoothened homolog [K06226]
* PRKCA (129494612): protein kinase C alpha type [K02677; EC 2.7.11.13]
* ILK (129504791): integrin-linked protein kinase [K06272; EC 2.7.11.1]
* BOC (129503758): brother of CDO isoform X1 [K20020]
* WNT5B (129503341): protein Wnt-5b isoform X1 [K00444]
* WNT5A (129521805): protein Wnt-5a isoform X1 [K00444]
* FZD3 (129493707): frizzled-3 [K02329]
* RYK (129507040): tyrosine-protein kinase RYK [K05128; EC 2.7.10.1]
* CAMK2B (129515997): calcium/calmodulin-dependent protein kinase type II subunit beta isoform X1 [K04515; EC 2.7.11.17]
* CAMK2G (129509461): calcium/calmodulin-dependent protein kinase type II subunit gamma isoform X1 [K04515; EC 2.7.11.17]
* CAMK2A (129509507): calcium/calmodulin-dependent protein kinase type II subunit alpha isoform X1 [K04515; EC 2.7.11.17]
* CAMK2D (129521159): calcium/calmodulin-dependent protein kinase type II subunit delta isoform X1 [K04515; EC 2.7.11.17]
* WNT4 (129513678): protein Wnt-4 isoform X1 [K00408]
* PIK3CD (129496789): phosphatidylinositol 4,5-bisphosphate 3-kinase catalytic subunit delta isoform isoform X1 [K00922; EC 2.7.1.153]
* PIK3CA (129498637): phosphatidylinositol 4,5-bisphosphate 3-kinase catalytic subunit alpha isoform [K00922; EC 2.7.1.153]
* PIK3CB (129507069): phosphatidylinositol 4,5-bisphosphate 3-kinase catalytic subunit beta isoform [K00922; EC 2.7.1.153]
* PIK3R1 (129513452): phosphatidylinositol 3-kinase regulatory subunit alpha isoform X1 [K02649]
* PIK3R3 (129520803): phosphatidylinositol 3-kinase regulatory subunit gamma isoform X1 [K02649]
* PIK3R2 (129522073): phosphatidylinositol 3-kinase regulatory subunit beta [K02649]
* PDPK1 (129519211): 3-phosphoinositide-dependent protein kinase 1 isoform X1 [K06276; EC 2.7.11.1]
* PARD3 (129499040): partitioning defective 3 homolog isoform X1 [K04237]
* PRKCZ (129497722): protein kinase C zeta type isoform X1 [K18952; EC 2.7.11.13]
* PARD6G (129495434): partitioning defective 6 homolog gamma [K06093]
* PARD6B (129496141): partitioning defective 6 homolog beta [K06093]
* PARD6A (129497767): partitioning defective 6 homolog alpha isoform X1 [K06093]
* 129514473: partitioning defective 6 homolog gamma-like [K06093]
* SSH3 (129501291): protein phosphatase Slingshot homolog 3 isoform X1 [K05766; EC 3.1.3.16, 3.1.3.48]
* SSH2 (129504943): protein phosphatase Slingshot homolog 2 isoform X1 [K05766; EC 3.1.3.16, 3.1.3.48]
* SSH1 (129507731): protein phosphatase Slingshot homolog 1 isoform X1 [K05766; EC 3.1.3.16, 3.1.3.48]
* BMP7 (129523370): bone morphogenetic protein 7 isoform X1 [K16621]
* GDF7 (129510738): growth/differentiation factor 7 [K20013]
* BMPR2 (129522836): bone morphogenetic protein receptor type-2 [K04671; EC 2.7.11.30]
* BMPR1B (129501953): bone morphogenetic protein receptor type-1B [K13578; EC 2.7.11.30]

## Compounds on the reference map, across all species
Calcium cation

## Related pathways
* MAPK signaling pathway; Cytokine-cytokine receptor interaction; Wnt signaling pathway; Regulation of actin cytoskeleton
